# Glycine, serine and threonine metabolism - Nocardioides panacis
KEGG pathway nps00260
Organism: Nocardioides panacis (Prokaryotes > Bacteria > Actinomycetota > Nocardioides)
The steps and any description are KEGG's general ones. This genome's genes are matched to them by orthology.
Class: Metabolism > Amino acid metabolism

Serine is derived from 3-phospho-D-glycerate, an intermediate of glycolysis, and glycine is derived from serine. Threonine is an essential amino acid, which animals cannot synthesize. In bacteria and plants, threonine is derived from aspartate.

Serine biosynthesis, glycerate-3P => serine (module M00020, complete in this genome):
1) 3-Phospho-D-glycerate <=> 3-Phosphonooxypyruvate. 3-Phospho-D-glycerate + NAD+ <=> 3-Phosphonooxypyruvate + NADH + H+ (R01513, EC 1.1.1.95). Catalysed by D-3-phosphoglycerate dehydrogenase / 2-oxoglutarate reductase: serA (KRR39_04030), serA (KRR39_21440).
2) 3-Phosphonooxypyruvate <=> O-Phospho-L-serine. O-Phospho-L-serine + 2-Oxoglutarate <=> 3-Phosphonooxypyruvate + L-Glutamate (R04173, EC 2.6.1.52). Catalysed by phosphoserine aminotransferase: serC (KRR39_23490).
3) O-Phospho-L-serine => L-Serine. O-Phospho-L-serine + H2O <=> L-Serine + Orthophosphate (R00582, EC 3.1.3.3). Catalysed by phosphoserine phosphatase: serB (KRR39_07690).

Threonine biosynthesis, aspartate => homoserine => threonine (module M00018, partly present):
1) L-Aspartate => 4-Phospho-L-aspartate. ATP + L-Aspartate <=> ADP + 4-Phospho-L-aspartate (R00480, EC 2.7.2.4). Catalysed by aspartate kinase: KRR39_18845.
2) 4-Phospho-L-aspartate => L-Aspartate 4-semialdehyde. Reaction R02291. No gene is listed for this step.
3) L-Aspartate 4-semialdehyde <=> L-Homoserine. L-Homoserine + NAD+ <=> L-Aspartate 4-semialdehyde + NADH + H+ (R01773, EC 1.1.1.3). Catalysed by homoserine dehydrogenase: KRR39_03515. Alternatively: L-Homoserine + NADP+ <=> L-Aspartate 4-semialdehyde + NADPH + H+ (R01775, EC 1.1.1.3). Catalysed by homoserine dehydrogenase: KRR39_03515.
4) L-Homoserine => O-Phospho-L-homoserine. ATP + L-Homoserine <=> ADP + O-Phospho-L-homoserine (R01771, EC 2.7.1.39). Catalysed by homoserine kinase: thrB (KRR39_03525).
5) O-Phospho-L-homoserine => L-Threonine. O-Phospho-L-homoserine + H2O <=> L-Threonine + Orthophosphate (R01466, EC 4.2.3.1). Catalysed by threonine synthase: KRR39_03225, thrC (KRR39_03520).

Glycine cleavage system (module M00621, partly present):
1) Glycine + Lipoylprotein => [Protein]-S8-aminomethyldihydrolipoyllysine + CO2. Reaction R03425. No gene is listed for this step.
2) [Protein]-S8-aminomethyldihydrolipoyllysine + Tetrahydrofolate <=> Dihydrolipoylprotein + 5,10-Methylenetetrahydrofolate + Ammonia (R04125, EC 2.1.2.10). Catalysed by glycine cleavage system T protein (aminomethyltransferase): gcvT (KRR39_12405).
3) Dihydrolipoylprotein => Lipoylprotein. Dihydrolipoylprotein + NAD+ <=> Lipoylprotein + NADH + H+ (R03815, EC 1.8.1.4). Catalysed by dihydrolipoyl dehydrogenase: lpdA (KRR39_06080).
4) From the substrate of step 2: Glycine + Tetrahydrofolate => Ammonia + 5,10-Methylenetetrahydrofolate. Glycine + Tetrahydrofolate + NAD+ <=> 5,10-Methylenetetrahydrofolate + Ammonia + CO2 + NADH + H+ (R01221, EC 1.4.1.27). Catalysed by dihydrolipoyl dehydrogenase: lpdA; glycine cleavage system T protein (aminomethyltransferase): gcvT; glycine cleavage system H protein: gcvH (KRR39_08945).

Further reactions:
Glycine <=> L-Serine. 5,10-Methylenetetrahydrofolate + Glycine + H2O <=> Tetrahydrofolate + L-Serine (R00945, EC 2.1.2.1). Catalysed by glycine hydroxymethyltransferase: KRR39_06105.
L-Serine => Pyruvate. L-Serine <=> Pyruvate + Ammonia (R00220, EC 4.3.1.19). Catalysed by threonine dehydratase: ilvA (KRR39_00580).
L-Serine + L-Homocysteine => L-Cystathionine. L-Serine + L-Homocysteine <=> L-Cystathionine + H2O (R01290, EC 4.2.1.22). Catalysed by cystathionine beta-synthase: KRR39_00505.
Betaine aldehyde => Betaine. Betaine aldehyde + NAD+ + H2O <=> Betaine + NADH + 2 H+ (R02565, EC 1.2.1.8). Catalysed by betaine-aldehyde dehydrogenase: KRR39_04625, KRR39_11635.
Betaine aldehyde => Betaine. Betaine aldehyde + NADP+ + H2O <=> Betaine + NADPH + 2 H+ (R02566, EC 1.2.1.8). Catalysed by betaine-aldehyde dehydrogenase: KRR39_04625, KRR39_11635.
L-Threonine <=> Glycine. L-Threonine <=> Glycine + Acetaldehyde (R00751, EC 4.1.2.48). Catalysed by threonine aldolase: KRR39_11995.
Glycine => Glyoxylate. Glycine + H2O + Oxygen <=> Glyoxylate + Ammonia + Hydrogen peroxide (R00366, EC 1.4.3.3). Catalysed by D-amino-acid oxidase: KRR39_03650.
Glycine <=> L-Allothreonine. L-Allothreonine <=> Glycine + Acetaldehyde (R06171, EC 4.1.2.48). Catalysed by threonine aldolase: KRR39_11995.
L-Threonine => 2-Oxobutanoate. L-Threonine <=> 2-Oxobutanoate + Ammonia (R00996, EC 4.3.1.19). Catalysed by threonine dehydratase: ilvA.
L-Serine <=> D-Serine (R00589, EC 5.1.1.10). Catalysed by amino-acid racemase: KRR39_22870.
L-Serine => L-Cysteine. L-Serine + Hydrogen sulfide <=> L-Cysteine + H2O (R00891, EC 4.2.1.22). Catalysed by cystathionine beta-synthase: KRR39_00505.
L-Serine => L-Tryptophan. L-Serine + Indoleglycerol phosphate <=> L-Tryptophan + D-Glyceraldehyde 3-phosphate + H2O (R02722, EC 4.2.1.20). Catalysed by tryptophan synthase alpha chain: trpA (KRR39_11435); tryptophan synthase beta chain: trpB (KRR39_11440); tryptophan synthase beta chain: KRR39_04085.
D-Glycerate => 2-Phospho-D-glycerate. D-Glycerate + ATP <=> 2-Phospho-D-glycerate + ADP (R08572, EC 2.7.1.165). Catalysed by glycerate 2-kinase: KRR39_12315.
2-Phospho-D-glycerate <=> 3-Phospho-D-glycerate (R01518, EC 5.4.2.11). Catalysed by 2,3-bisphosphoglycerate-dependent phosphoglycerate mutase: KRR39_10760, KRR39_22925.

Modules complete in this genome:
Serine biosynthesis, glycerate-3P => serine (M00020)
